Hormone signaling - Podospora pseudopauciseta
KEGG pathway ppsp04081
Organism: Podospora pseudopauciseta (Eukaryotes > Fungi > Ascomycetes > Sordariomycetes)
Genes are placed on KEGG's reference pathway by orthology. The organism may not use every step.
Only part of this genome's gene assignments is listed here.
Class: Environmental Information Processing > Signaling molecules and interaction

[Interactions and regulation (reference wiring, genes placed by orthology)]
- 3',5'-Cyclic AMP activates PKA4.
- STE4 activates RHO1.

[Genes]
- PKA4 (QC763_118940): protein kinase A [K04345; EC 2.7.11.11]
- RHO1 (QC763_307060): Ras homolog gene family, member A [K04513]
- STE4 (QC763_706570): guanine nucleotide-binding protein G(I)/G(S)/G(T) subunit beta-1 [K04536]
- QC763_0097830: hypothetical protein [K04630]
- GPA1 (QC763_707970): guanine nucleotide-binding protein subunit alpha [K04630]
